One subsystem of EMBL GEMs Sporomusa acidovorans Mol, a genome-scale metabolic model of Sporomusa acidovorans Mol: 17 reactions and 10 genes.
The model file names no subsystems; reactions are grouped by the subsystem or pathway that their identifiers have in BiGG, VMH, KEGG or MetaCyc, so a group may be only a fragment of its pathway.

1. 1,3-propanediol transporter via diffusion (extracellular to periplasm)
   1,3-Propanediol [extracellular space] ⇌ 1,3-Propanediol [periplasm]

2. 3-methylbutanoic acid transport via diffusion (extracellular to periplasm)
   3-Methylbutanoic acid [extracellular space] ⇌ 3-Methylbutanoic acid [periplasm]
   Genes: WP_093795910.1

3. 4-Hydroxybenzoate transport (extracellular)
   4-Hydroxybenzoate [extracellular space] ⇌ 4-Hydroxybenzoate [periplasm]
   Genes: WP_093795910.1

4. Arsenate transporter (extracellular to periplasm)
   Arsenate [extracellular space] ⇌ Arsenate [periplasm]
   Genes: WP_093795910.1

5. Benzoate transport via diffusion (extracellular to periplasm)
   Benzoate [extracellular space] ⇌ Benzoate [periplasm]
   Genes: WP_093795910.1

6. Catechol transport via diffusion  extracellular to periplasm
   Catechol [extracellular space] ⇌ Catechol [periplasm]

7. Guanine transport via diffusion (extracellular to periplasm)
   Guanine [extracellular space] ⇌ Guanine [periplasm]
   Genes: WP_093795910.1

8. 4-hydroxyphenylacetate transport via diffusion (extracellular to periplasm)
   4-Hydroxyphenylacetate [extracellular space] ⇌ 4-Hydroxyphenylacetate [periplasm]

9. KDO(2)-lipid IV A transport via vector (periplasm to extracellular)
   KDO(2)-lipid IV(A) [periplasm] → KDO(2)-lipid IV(A) [extracellular space]

10. Oxalate:Formate antiporter (extracellular to periplasm)
   Oxalate [extracellular space] ⇌ Oxalate [periplasm]
   Genes: WP_093795910.1

11. Protoheme transport irreversible out via diffusion (periplasm to extracellular)
   Protoheme [periplasm] → Protoheme [extracellular space]

12. Salmochelin S4 Fe III transport via ton system extracellular
   H+ [periplasm] + Salmochelin-S4-Fe-III [extracellular space] → H+ [cytosol] + Salmochelin-S4-Fe-III [periplasm]
   Genes: (WP_093792260.1 and WP_093793596.1 and WP_093793961.1 and WP_093795933.1) or (WP_093792260.1 and WP_093793596.1 and WP_093795933.1 and WP_093796680.1)

13. Toluene  outer membrane porin transport
   Toluene [extracellular space] ⇌ Toluene [periplasm]
   Genes: WP_093795910.1

14. Novobiocin transport via diffusion (extracellular to periplasm)
   Novobiocin [extracellular space] ⇌ Novobiocin [periplasm]
   Genes: none (spontaneous)

15. Novobiocin transport via TolC system
   H+ [periplasm] + Novobiocin [periplasm] → H+ [cytosol] + Novobiocin [extracellular space]
   Genes: (WP_093793149.1 and WP_093794463.1 and WP_093796259.1) or (WP_093793149.1 and WP_093795087.1 and WP_093796259.1)

16. Rifampin transport via diffusion (extracellular to periplasm)
   Rifampin [extracellular space] ⇌ Rifampin [periplasm]
   Genes: none (spontaneous)

17. Rifampin transport via TolC system
   H+ [periplasm] + Rifampin [periplasm] → H+ [cytosol] + Rifampin [extracellular space]
   Genes: (WP_093793149.1 and WP_093794463.1 and WP_093796259.1) or (WP_093793149.1 and WP_093795087.1 and WP_093796259.1)

Subsystem: Transport, Outer Membrane